Pyridoxal 5'-phosphate biosynthesis in Thermococcus celericrescens

Class: Cofactor biosynthesis. Proteins placed by automatic annotation (unreviewed entries).

Member: pyridoxal 5'-phosphate synthase (glutamine hydrolyzing) (EC 4.3.3.6). Genes: pdxS (APY94_11095, A0A124EB14)
  aldehydo-D-ribose 5-phosphate + D-glyceraldehyde 3-phosphate + L-glutamine = pyridoxal 5'-phosphate + L-glutamate + phosphate + 3 H2O + H(+) [RHEA:31507]
Member: pyridoxal 5'-phosphate synthase (glutamine hydrolyzing) (EC 4.3.3.6); glutaminase (EC 3.5.1.2). Genes: pdxT (APY94_11090, A0A117ISW6)
  aldehydo-D-ribose 5-phosphate + D-glyceraldehyde 3-phosphate + L-glutamine = pyridoxal 5'-phosphate + L-glutamate + phosphate + 3 H2O + H(+) [RHEA:31507]
  L-glutamine + H2O = L-glutamate + NH4(+) [RHEA:15889]
